FoF1-type ATP synthase in Acetomicrobium mobile DSM 13181

Genome GCF_000266925.1 (Synergistota); 1 of 12 orthologous groups present.

- AtpE, FoF1-type ATP synthase, membrane subunit c/Archaeal/vacuolar-type H+-ATPase, subunit K (COG0636; EC 7.1.2.2): ANAMO_RS09400 (WP_052312720.1, 137 aa)
  ATP + H2O + 4 H(+)(in) = ADP + phosphate + 5 H(+)(out)
Not found in this genome: AtpA (COG0056), AtpD (COG0055), AtpG (COG0224), AtpH (COG0712), AtpC (COG0355), AtpB (COG0356), AtpF (COG0711), AtpI (COG3312), AtpZ (COG5336), Atp1 (COG5756), AtpR (COG5757)
